# Lipoic acid metabolism - Eumetopias jubatus (Steller sea lion)
KEGG pathway eju00785
Organism: Eumetopias jubatus (Steller sea lion) (Eukaryotes > Animals > Mammals > Carnivora)
Derived from the reference map by orthology, which does not show that the pathway is active here.
Class: Metabolism > Metabolism of cofactors and vitamins

Pyruvate oxidation, pyruvate => acetyl-CoA (module M00307, complete in this genome)
(1) Pyruvate + Thiamin diphosphate => 2-(alpha-Hydroxyethyl)thiamine diphosphate. Pyruvate + Thiamin diphosphate <=> 2-(alpha-Hydroxyethyl)thiamine diphosphate + CO2 (R00014, EC 1.2.4.1). Catalysed by pyruvate dehydrogenase E1 component subunit alpha: PDHA2 (114220134), PDHA1 (114223582); pyruvate dehydrogenase E1 component subunit beta: PDHB (114214674).
(2) 2-(alpha-Hydroxyethyl)thiamine diphosphate + Enzyme N6-(lipoyl)lysine <=> [Dihydrolipoyllysine-residue acetyltransferase] S-acetyldihydrolipoyllysine + Thiamin diphosphate (R03270, EC 1.2.4.1). Catalysed by pyruvate dehydrogenase E1 component subunit alpha: PDHA2, PDHA1; pyruvate dehydrogenase E1 component subunit beta: PDHB.
(3) [Dihydrolipoyllysine-residue acetyltransferase] S-acetyldihydrolipoyllysine => Acetyl-CoA + Enzyme N6-(dihydrolipoyl)lysine. Acetyl-CoA + Enzyme N6-(dihydrolipoyl)lysine <=> CoA + [Dihydrolipoyllysine-residue acetyltransferase] S-acetyldihydrolipoyllysine (R02569, EC 2.3.1.12). Catalysed by pyruvate dehydrogenase E2 component (dihydrolipoyllysine-residue acetyltransferase): DLAT (114211315).
Alternative to steps 1-3: Pyruvate => Acetyl-CoA. Pyruvate + CoA + NAD+ <=> Acetyl-CoA + CO2 + NADH + H+ (R00209, EC 1.2.1.104). Catalysed by pyruvate dehydrogenase E1 component subunit alpha: PDHA2, PDHA1; pyruvate dehydrogenase E1 component subunit beta: PDHB; dihydrolipoyl dehydrogenase: DLD (114201700); pyruvate dehydrogenase E2 component (dihydrolipoyllysine-residue acetyltransferase): DLAT.
(4) Enzyme N6-(dihydrolipoyl)lysine <=> Enzyme N6-(lipoyl)lysine. Enzyme N6-(dihydrolipoyl)lysine + NAD+ <=> Enzyme N6-(lipoyl)lysine + NADH + H+ (R07618, EC 1.8.1.4). Catalysed by dihydrolipoyl dehydrogenase: DLD.

Glycine cleavage system (module M00621, complete in this genome)
(1) Glycine + Lipoylprotein <=> [Protein]-S8-aminomethyldihydrolipoyllysine + CO2 (R03425, EC 1.4.4.2). Catalysed by glycine cleavage system P protein (glycine dehydrogenase): GLDC (114212435).
(2) [Protein]-S8-aminomethyldihydrolipoyllysine + Tetrahydrofolate <=> Dihydrolipoylprotein + 5,10-Methylenetetrahydrofolate + Ammonia (R04125, EC 2.1.2.10). Catalysed by glycine cleavage system T protein (aminomethyltransferase): AMT (114225105).
(3) Dihydrolipoylprotein <=> Lipoylprotein. Dihydrolipoylprotein + NAD+ <=> Lipoylprotein + NADH + H+ (R03815, EC 1.8.1.4). Catalysed by dihydrolipoyl dehydrogenase: DLD.
(4) From the substrate of step 2: Glycine + Tetrahydrofolate => Ammonia + 5,10-Methylenetetrahydrofolate. Glycine + Tetrahydrofolate + NAD+ <=> 5,10-Methylenetetrahydrofolate + Ammonia + CO2 + NADH + H+ (R01221, EC 1.4.1.27). Catalysed by glycine cleavage system P protein (glycine dehydrogenase): GLDC; dihydrolipoyl dehydrogenase: DLD; glycine cleavage system T protein (aminomethyltransferase): AMT; glycine cleavage system H protein: 114197863, GCSH (114201259), 114203057, 114203058, 114208552, 114209064, 114214630, 114216557, 114219993.

Lipoic acid biosynthesis, animals and bacteria, octanoyl-ACP => dihydrolipoyl-H => dihydrolipoyl-E2 (module M00883, complete in this genome)
(1) Octanoyl-[acp] => [Glycine cleavage system H]-N6-octanoyl-L-lysine. Octanoyl-[acp] + Glycine cleavage system H <=> [Glycine cleavage system H]-N6-octanoyl-L-lysine + Acyl-carrier protein (R12428, EC 2.3.1.181). Catalysed by lipoyl(octanoyl) transferase 2: LIPT2 (114218729).
(2) [Glycine cleavage system H]-N6-octanoyl-L-lysine => Dihydrolipoylprotein. [Glycine cleavage system H]-N6-octanoyl-L-lysine + [Fe-S] cluster scaffold protein carrying a [4Fe-4S]2+ cluster + 2 S-Adenosyl-L-methionine + 2 Reduced [2Fe-2S] ferredoxin + 8 H+ <=> Dihydrolipoylprotein + [Fe-S] cluster scaffold protein + 2 Hydrogen sulfide + 4 Fe2+ + 2 L-Methionine + 2 5'-Deoxyadenosine + 2 Oxidized [2Fe-2S] ferredoxin (R12424, EC 2.8.1.8). Catalysed by lipoyl synthase: LIAS (114196518).
(3) Dihydrolipoylprotein => Enzyme N6-(dihydrolipoyl)lysine. Dihydrolipoylprotein + Lipoyl-carrier protein E2 <=> Glycine cleavage system H + Enzyme N6-(dihydrolipoyl)lysine (R12432, EC 2.3.1.204). Catalysed by lipoyltransferase 1: LIPT1 (114209741).

Lipoic acid biosynthesis, plants and bacteria, octanoyl-ACP => dihydrolipoyl-E2/H (module M00881, partly present)
(1) Octanoyl-[acp] => [Lipoyl-carrier protein E2]-N6-octanoyl-L-lysine. Octanoyl-[acp] + Lipoyl-carrier protein E2 <=> [Lipoyl-carrier protein E2]-N6-octanoyl-L-lysine + Acyl-carrier protein (R12427, EC 2.3.1.181). Catalysed by lipoyltransferase 1: LIPT1.
(2) [Lipoyl-carrier protein E2]-N6-octanoyl-L-lysine => Enzyme N6-(dihydrolipoyl)lysine. [Lipoyl-carrier protein E2]-N6-octanoyl-L-lysine + [Fe-S] cluster scaffold protein carrying a [4Fe-4S]2+ cluster + 2 S-Adenosyl-L-methionine + 2 Reduced [2Fe-2S] ferredoxin + 8 H+ <=> Enzyme N6-(dihydrolipoyl)lysine + [Fe-S] cluster scaffold protein + 2 Hydrogen sulfide + 4 Fe2+ + 2 L-Methionine + 2 5'-Deoxyadenosine + 2 Oxidized [2Fe-2S] ferredoxin (R12423, EC 2.8.1.8). Catalysed by lipoyl synthase: LIAS.
(3) From the substrate of step 1: Octanoyl-[acp] => [Glycine cleavage system H]-N6-octanoyl-L-lysine. Reaction R12428 (LIPT2), as in step 1 of module M00883.
(4) [Glycine cleavage system H]-N6-octanoyl-L-lysine => Dihydrolipoylprotein. Reaction R12424 (LIAS), as in step 2 of module M00883.

Further reactions
Links Enzyme N6-(dihydrolipoyl)lysine + 2-Methylpropanoyl-CoA and [Dihydrolipoyllysine-residue (2-methylpropanoyl)transferase] S-(2-methylpropanoyl)dihydrolipoyllysine. 2-Methylpropanoyl-CoA + Enzyme N6-(dihydrolipoyl)lysine <=> CoA + [Dihydrolipoyllysine-residue (2-methylpropanoyl)transferase] S-(2-methylpropanoyl)dihydrolipoyllysine (R02662, EC 2.3.1.168). Catalysed by 2-oxoisovalerate dehydrogenase E2 component (dihydrolipoyl transacylase): DBT (114207878).
Links Enzyme N6-(dihydrolipoyl)lysine + (S)-2-Methylbutanoyl-CoA and [Dihydrolipoyllysine-residue (2-methylpropanoyl)transferase] S-(2-methylbutanoyl)dihydrolipoyllysine. (S)-2-Methylbutanoyl-CoA + Enzyme N6-(dihydrolipoyl)lysine <=> CoA + [Dihydrolipoyllysine-residue (2-methylpropanoyl)transferase] S-(2-methylbutanoyl)dihydrolipoyllysine (R03174, EC 2.3.1.168). Catalysed by 2-oxoisovalerate dehydrogenase E2 component (dihydrolipoyl transacylase): DBT.
Links Enzyme N6-(dihydrolipoyl)lysine + 3-Methylbutanoyl-CoA and [Dihydrolipoyllysine-residue (2-methylpropanoyl)transferase] S-(3-methylbutanoyl)dihydrolipoyllysine. 3-Methylbutanoyl-CoA + Enzyme N6-(dihydrolipoyl)lysine <=> CoA + [Dihydrolipoyllysine-residue (2-methylpropanoyl)transferase] S-(3-methylbutanoyl)dihydrolipoyllysine (R04097, EC 2.3.1.168). Catalysed by 2-oxoisovalerate dehydrogenase E2 component (dihydrolipoyl transacylase): DBT.
2-Oxoglutarate + Thiamin diphosphate => 3-Carboxy-1-hydroxypropyl-ThPP. 2-Oxoglutarate + Thiamin diphosphate <=> 3-Carboxy-1-hydroxypropyl-ThPP + CO2 (R00621, EC 1.2.4.2). Catalysed by 2-oxoglutarate dehydrogenase E1 component: OGDH (114202279), OGDHL (114205382).
3-Carboxy-1-hydroxypropyl-ThPP + Enzyme N6-(lipoyl)lysine <=> [Dihydrolipoyllysine-residue succinyltransferase] S-succinyldihydrolipoyllysine + Thiamin diphosphate (R03316, EC 1.2.4.2). Catalysed by 2-oxoglutarate dehydrogenase E1 component: OGDH, OGDHL.
Links Thiamin diphosphate + 3-Methyl-2-oxobutanoic acid and 2-Methyl-1-hydroxypropyl-ThPP. 3-Methyl-2-oxobutanoic acid + Thiamin diphosphate <=> 2-Methyl-1-hydroxypropyl-ThPP + CO2 (R07599, EC 1.2.4.4). Catalysed by 2-oxoisovalerate dehydrogenase E1 component subunit alpha: BCKDHA (114202542); 2-oxoisovalerate dehydrogenase E1 component subunit beta: BCKDHB (114213057).
Links 2-Methyl-1-hydroxypropyl-ThPP + Enzyme N6-(lipoyl)lysine and Thiamin diphosphate + [Dihydrolipoyllysine-residue (2-methylpropanoyl)transferase] S-(2-methylpropanoyl)dihydrolipoyllysine. 2-Methyl-1-hydroxypropyl-ThPP + Enzyme N6-(lipoyl)lysine <=> [Dihydrolipoyllysine-residue (2-methylpropanoyl)transferase] S-(2-methylpropanoyl)dihydrolipoyllysine + Thiamin diphosphate (R07600, EC 1.2.4.4). Catalysed by 2-oxoisovalerate dehydrogenase E1 component subunit alpha: BCKDHA; 2-oxoisovalerate dehydrogenase E1 component subunit beta: BCKDHB.
Links Thiamin diphosphate + 4-Methyl-2-oxopentanoate and 3-Methyl-1-hydroxybutyl-ThPP. 4-Methyl-2-oxopentanoate + Thiamin diphosphate <=> 3-Methyl-1-hydroxybutyl-ThPP + CO2 (R07601, EC 1.2.4.4). Catalysed by 2-oxoisovalerate dehydrogenase E1 component subunit alpha: BCKDHA; 2-oxoisovalerate dehydrogenase E1 component subunit beta: BCKDHB.
Links 3-Methyl-1-hydroxybutyl-ThPP + Enzyme N6-(lipoyl)lysine and Thiamin diphosphate + [Dihydrolipoyllysine-residue (2-methylpropanoyl)transferase] S-(3-methylbutanoyl)dihydrolipoyllysine. 3-Methyl-1-hydroxybutyl-ThPP + Enzyme N6-(lipoyl)lysine <=> [Dihydrolipoyllysine-residue (2-methylpropanoyl)transferase] S-(3-methylbutanoyl)dihydrolipoyllysine + Thiamin diphosphate (R07602, EC 1.2.4.4). Catalysed by 2-oxoisovalerate dehydrogenase E1 component subunit alpha: BCKDHA; 2-oxoisovalerate dehydrogenase E1 component subunit beta: BCKDHB.
Links Thiamin diphosphate + (S)-3-Methyl-2-oxopentanoic acid and 2-Methyl-1-hydroxybutyl-ThPP. (S)-3-Methyl-2-oxopentanoic acid + Thiamin diphosphate <=> 2-Methyl-1-hydroxybutyl-ThPP + CO2 (R07603, EC 1.2.4.4). Catalysed by 2-oxoisovalerate dehydrogenase E1 component subunit alpha: BCKDHA; 2-oxoisovalerate dehydrogenase E1 component subunit beta: BCKDHB.
Links 2-Methyl-1-hydroxybutyl-ThPP + Enzyme N6-(lipoyl)lysine and Thiamin diphosphate + [Dihydrolipoyllysine-residue (2-methylpropanoyl)transferase] S-(2-methylbutanoyl)dihydrolipoyllysine. 2-Methyl-1-hydroxybutyl-ThPP + Enzyme N6-(lipoyl)lysine <=> [Dihydrolipoyllysine-residue (2-methylpropanoyl)transferase] S-(2-methylbutanoyl)dihydrolipoyllysine + Thiamin diphosphate (R07604, EC 1.2.4.4). Catalysed by 2-oxoisovalerate dehydrogenase E1 component subunit alpha: BCKDHA; 2-oxoisovalerate dehydrogenase E1 component subunit beta: BCKDHB.
Thiamin diphosphate + 2-Oxoadipate => 4-Carboxy-1-hydroxybutyryl-ThPP. 2-Oxoadipate + Thiamin diphosphate <=> 4-Carboxy-1-hydroxybutyryl-ThPP + CO2 (R13166, EC 1.2.4.-). Catalysed by 2-oxoadipate dehydrogenase E1 component: DHTKD1 (114217756).
4-Carboxy-1-hydroxybutyryl-ThPP + Enzyme N6-(lipoyl)lysine <=> [Dihydrolipoyllysine-residue succinyltransferase] S-glutaryldihydrolipoyllysine + Thiamin diphosphate (R13167, EC 1.2.4.-). Catalysed by 2-oxoadipate dehydrogenase E1 component: DHTKD1.
[Dihydrolipoyllysine-residue succinyltransferase] S-glutaryldihydrolipoyllysine => Enzyme N6-(dihydrolipoyl)lysine + Glutaryl-CoA. Glutaryl-CoA + Enzyme N6-(dihydrolipoyl)lysine <=> CoA + [Dihydrolipoyllysine-residue succinyltransferase] S-glutaryldihydrolipoyllysine (R02571, EC 2.3.1.61). Catalysed by 2-oxoglutarate dehydrogenase E2 component (dihydrolipoamide succinyltransferase): DLST (114201521).
[Dihydrolipoyllysine-residue succinyltransferase] S-succinyldihydrolipoyllysine => Succinyl-CoA + Enzyme N6-(dihydrolipoyl)lysine. Succinyl-CoA + Enzyme N6-(dihydrolipoyl)lysine <=> CoA + [Dihydrolipoyllysine-residue succinyltransferase] S-succinyldihydrolipoyllysine (R02570, EC 2.3.1.61). Catalysed by 2-oxoglutarate dehydrogenase E2 component (dihydrolipoamide succinyltransferase): DLST.
(R)-Lipoate => Lipoyl-AMP. ATP + (R)-Lipoate <=> Diphosphate + Lipoyl-AMP (R07770, EC 6.3.1.20). Catalysed by medium-chain acyl-CoA ligase / lipoate-activating enzyme: ACSM1 (114199691).
Lipoyl-AMP => Enzyme N6-(lipoyl)lysine. Lipoyl-AMP + Lipoyl-carrier protein E2 <=> Enzyme N6-(lipoyl)lysine + AMP (R12450). Catalysed by lipoyltransferase 1: LIPT1.

Modules complete in this genome
Glycine cleavage system (M00621)
Pyruvate oxidation, pyruvate => acetyl-CoA (M00307)
Lipoic acid biosynthesis, eukaryotes, octanoyl-ACP => dihydrolipoyl-H (M00882)
Lipoic acid biosynthesis, animals and bacteria, octanoyl-ACP => dihydrolipoyl-H => dihydrolipoyl-E2 (M00883)
